A KEGG organism pathway
Organism: Gluconobacter frateurii (Prokaryotes > Bacteria > Alphaproteobacteria > Gluconobacter)
Derived from the reference map by orthology, which does not show that the pathway is active here.

Reaction sequence 1:
1. 3-Phospho-D-glycerate => 3-Phosphonooxypyruvate. 3-Phospho-D-glycerate + NAD+ <=> 3-Phosphonooxypyruvate + NADH + H+ (R01513, EC 1.1.1.95). Catalysed by D-3-phosphoglycerate dehydrogenase / 2-oxoglutarate reductase: serA (MKW11_00365).
2. 3-Phosphonooxypyruvate => O-Phospho-L-serine. O-Phospho-L-serine + 2-Oxoglutarate <=> 3-Phosphonooxypyruvate + L-Glutamate (R04173, EC 2.6.1.52). Catalysed by phosphoserine aminotransferase: MKW11_02870.
3. O-Phospho-L-serine => L-Serine. O-Phospho-L-serine + H2O <=> L-Serine + Orthophosphate (R00582, EC 3.1.3.3). Catalysed by phosphoserine phosphatase: serB (MKW11_05830).

Further reactions:
Glycine => L-Serine. 5,10-Methylenetetrahydrofolate + Glycine + H2O <=> Tetrahydrofolate + L-Serine (R00945, EC 2.1.2.1). Catalysed by glycine hydroxymethyltransferase: MKW11_14520.
D-Glycerate => 2-Phospho-D-glycerate. D-Glycerate + ATP <=> 2-Phospho-D-glycerate + ADP (R08572, EC 2.7.1.165). Catalysed by glycerate 2-kinase: MKW11_07395.
2-Phospho-D-glycerate <=> Phosphoenolpyruvate. 2-Phospho-D-glycerate <=> Phosphoenolpyruvate + H2O (R00658, EC 4.2.1.11). Catalysed by enolase 1/2/3: eno (MKW11_14355).
Phosphoenolpyruvate => Oxaloacetate. Orthophosphate + Oxaloacetate <=> H2O + Phosphoenolpyruvate + CO2 (R00345, EC 4.1.1.31). Catalysed by phosphoenolpyruvate carboxylase: MKW11_00565.
Acetate <=> Acetyl-CoA. ATP + Acetate + CoA <=> AMP + Diphosphate + Acetyl-CoA (R00235, EC 6.2.1.1). Catalysed by acetyl-CoA synthetase: acs (MKW11_10880).
Glycerone phosphate <=> D-Fructose 1,6-bisphosphate. D-Fructose 1,6-bisphosphate <=> Glycerone phosphate + D-Glyceraldehyde 3-phosphate (R01068, EC 4.1.2.13). Catalysed by fructose-bisphosphate aldolase, class I: MKW11_04645; fructose-bisphosphate aldolase, class II: fbaA (MKW11_04210).
D-Fructose 1,6-bisphosphate => D-Fructose 6-phosphate. D-Fructose 1,6-bisphosphate + H2O <=> D-Fructose 6-phosphate + Orthophosphate (R00762, EC 3.1.3.11). Catalysed by fructose-1,6-bisphosphatase II / sedoheptulose-1,7-bisphosphatase: glpX (MKW11_07820).
L-Serine => 5,10-Methylenetetrahydromethanopterin. L-Serine + 5,6,7,8-Tetrahydromethanopterin <=> 5,10-Methylenetetrahydromethanopterin + Glycine + H2O (R09099, EC 2.1.2.1). Catalysed by glycine hydroxymethyltransferase: MKW11_14520.
2-Phospho-D-glycerate <=> 3-Phospho-D-glycerate (R01518, EC 5.4.2.12). Catalysed by 2,3-bisphosphoglycerate-independent phosphoglycerate mutase: gpmI (MKW11_01795).
Methylamine => Formaldehyde. Methylamine + H2O + 2 Amicyanin <=> Formaldehyde + Ammonia + 2 Reduced amicyanin + 2 H+ (R00606, EC 1.4.9.1). Catalysed by methylamine dehydrogenase light chain: mauA (MKW11_12685); methylamine dehydrogenase heavy chain: MKW11_12700.
Formaldehyde => Formate. Formaldehyde + NAD+ + H2O <=> Formate + NADH + H+ (R00604, EC 1.2.1.46). Catalysed by glutathione-independent formaldehyde dehydrogenase: fdhA (MKW11_09315).
S-(Hydroxymethyl)glutathione => S-Formylglutathione. S-(Hydroxymethyl)glutathione + NAD+ <=> S-Formylglutathione + NADH + H+ (R06983, EC 1.1.1.284). Catalysed by S-(hydroxymethyl)glutathione dehydrogenase / alcohol dehydrogenase: MKW11_10450.
S-Formylglutathione => Formate. S-Formylglutathione + H2O <=> Formate + Glutathione (R00527, EC 3.1.2.12). Catalysed by S-formylglutathione hydrolase: fghA (MKW11_10455).

This pathway is Methane metabolism - Gluconobacter frateurii.
KEGG pathway gfa00680
Class: Metabolism > Energy metabolism

Modules complete in this genome:
Serine biosynthesis, glycerate-3P => serine (M00020)
